Organism: Fontibacillus phaseoli. Proteins placed by automatic annotation (unreviewed entries).

Sub-pathway: L-valine from pyruvate
Step 1 of 4: acetolactate synthase (EC 2.2.1.6). Genes: DFP94_10929 (A0A369B9S2), DFP94_1038 (A0A369BFG5), DFP94_1037 (A0A369BFG9), DFP94_1011403 (A0A369BQY6)
  2 pyruvate + H(+) = (2S)-2-acetolactate + CO2 [RHEA:25249]
Step 2 of 4: ketol-acid reductoisomerase (NADP(+)) (EC 1.1.1.86); ketol-acid reductoisomerase [NAD(P)(+)] (EC 1.1.1.383). Genes: ilvC (DFP94_1036, A0A369BI96)
  (2R)-2,3-dihydroxy-3-methylbutanoate + NADP(+) = (2S)-2-acetolactate + NADPH + H(+) [RHEA:22068]
  (2R,3R)-2,3-dihydroxy-3-methylpentanoate + NADP(+) = (S)-2-ethyl-2-hydroxy-3-oxobutanoate + NADPH + H(+) [RHEA:13493]
Step 3 of 4: dihydroxy-acid dehydratase (EC 4.2.1.9). Genes: ilvD (DFP94_10164, A0A369BSB1)
  (2R,3R)-2,3-dihydroxy-3-methylpentanoate = (S)-3-methyl-2-oxopentanoate + H2O [RHEA:27694]
  (2R)-2,3-dihydroxy-3-methylbutanoate = 3-methyl-2-oxobutanoate + H2O [RHEA:24809]
Step 4 of 4: branched-chain-amino-acid transaminase (EC 2.6.1.42). Genes: DFP94_1011016 (A0A369BSM0)
  L-isoleucine + 2-oxoglutarate = (S)-3-methyl-2-oxopentanoate + L-glutamate [RHEA:24801]
  L-valine + 2-oxoglutarate = 3-methyl-2-oxobutanoate + L-glutamate [RHEA:24813]
  L-leucine + 2-oxoglutarate = 4-methyl-2-oxopentanoate + L-glutamate [RHEA:18321]
Step 4 of 4: branched-chain-amino-acid transaminase (EC 2.6.1.42). Genes: ilvE (DFP94_104342, A0A369BE96)
  L-valine + 2-oxoglutarate = 3-methyl-2-oxobutanoate + L-glutamate [RHEA:24813]
  L-isoleucine + 2-oxoglutarate = (S)-3-methyl-2-oxopentanoate + L-glutamate [RHEA:24801]
  L-leucine + 2-oxoglutarate = 4-methyl-2-oxopentanoate + L-glutamate [RHEA:18321]

Pathway: L-valine biosynthesis (amino-acid biosynthesis) in Fontibacillus phaseoli.
